Phenylacetate degradation in Streptomyces kaniharaensis

Class: Aromatic compound metabolism. Proteins placed by automatic annotation (unreviewed entries).

Member: phenylacetate--CoA ligase (EC 6.2.1.30). Genes: paaF (F7Q99_01745, A0A6N7KL06)
  2-phenylacetate + ATP + CoA = phenylacetyl-CoA + AMP + diphosphate [RHEA:20956]
